Organism: Methanolobus profundi. Proteins placed by automatic annotation (unreviewed entries).

Sub-pathway: UDP-N-acetyl-alpha-D-glucosamine from N-acetyl-alpha-D-glucosamine 1-phosphate
Step 1 of 1: UDP-N-acetylglucosamine diphosphorylase (EC 2.7.7.23); glucosamine-1-phosphate N-acetyltransferase (EC 2.3.1.157). Genes: SAMN04488696_0152 (A0A1I4NN39)
  N-acetyl-alpha-D-glucosamine 1-phosphate + UTP + H(+) = UDP-N-acetyl-alpha-D-glucosamine + diphosphate [RHEA:13509]
  alpha-D-glucosamine 1-phosphate + acetyl-CoA = N-acetyl-alpha-D-glucosamine 1-phosphate + CoA + H(+) [RHEA:13725]

Not placed at a step:
Other members. Genes: SAMN04488696_0155 (A0A1I4NMQ1)

Pathway: UDP-N-acetyl-alpha-D-glucosamine biosynthesis (nucleotide-sugar biosynthesis) in Methanolobus profundi.
